One subsystem of AGORA2 Citrobacter amalonaticus YG8, a genome-scale metabolic model of Citrobacter amalonaticus YG8, version 2.01: 5 reactions and 6 genes.

reaction | equation | compartment | EC | gene rule | PMID
Carnityl-CoA dehydratse | L-Carnitinyl-CoA <-> crotonobetainyl-CoA + H2O | cytosol | 4.2.1.149 | Citrobacter_amalonaticus_YG8__.RAST.CDS.3403 | -
2,3-dihydroxybenzoate adenylate synthase | 2,3-Dihydroxybenzoate + ATP + H+ -> (2,3-Dihydroxybenzoyl)adenylate + Diphosphate | cytosol | 2.7.7.58 | Citrobacter_amalonaticus_YG8__.RAST.CDS.3797 | -
NADPH protein-disulfide oxidoreductase | NADP+ + Protein dithiol <-> H+ + NADPH + Protein disulfide | cytosol | - | Citrobacter_amalonaticus_YG8__.RAST.CDS.2330 | -
Tricarballylate oxidase | Ubiquinone-8 + Tricarballylate -> cis-Aconitate + Ubiquinol-8 | cytosol | - | Citrobacter_amalonaticus_YG8__.RAST.CDS.3870 and Citrobacter_amalonaticus_YG8__.RAST.CDS.3869 | -
Peptide-methionine thioredoxin-disulfide S-oxidoreductase | H2O + Peptide-L-methionine + Oxidized thioredoxin <-> Peptide-L-methionine (R)-S-oxide + Reduced thioredoxin | cytosol | - | Citrobacter_amalonaticus_YG8__.RAST.CDS.311 | -

Subsystem: Others